NADH dehydrogenase in Ottowia oryzae KADR8-3

Genome GCF_003008535.1 (Betaproteobacteria); 14 of 15 orthologous groups present.

- NuoB, NADH:ubiquinone oxidoreductase 20 kD subunit (chain B) or related Fe-S oxidoreductase (COG0377; EC 7.1.1.2): C6570_RS09555 (WP_106702994.1, 159 aa)
- NuoD, NADH:ubiquinone oxidoreductase 49 kD subunit (chain D) (COG0649; EC 7.1.1.2): C6570_RS09565 (WP_106702995.1, 417 aa)
- NuoK, NADH:ubiquinone oxidoreductase subunit 11 or 4L (chain K) (COG0713; EC 7.1.1.2): C6570_RS09600 (WP_106703002.1, 102 aa)
- NuoA, NADH:ubiquinone oxidoreductase subunit 3 (chain A) (COG0838; EC 7.1.1.2): C6570_RS09550 (WP_106702993.1, 119 aa)
- NuoJ, NADH:ubiquinone oxidoreductase subunit 6 (chain J) (COG0839; EC 7.1.1.2): C6570_RS09595 (WP_106703001.1, 219 aa)
- NuoC, NADH:ubiquinone oxidoreductase 27 kD subunit (chain C) (COG0852; EC 7.1.1.2): C6570_RS09560 (WP_106704622.1, 202 aa)
- NuoH, NADH:ubiquinone oxidoreductase subunit 1 (chain H) (COG1005; EC 7.1.1.2): C6570_RS09585 (WP_106702999.1, 358 aa)
- NuoN, NADH:ubiquinone oxidoreductase subunit 2 (chain N) (COG1007; EC 7.1.1.2): C6570_RS09615 (WP_106703005.1, 495 aa)
- NuoM, NADH:ubiquinone oxidoreductase subunit 4 (chain M) (COG1008; EC 7.1.1.2): C6570_RS09610 (WP_106703004.1, 491 aa)
- NuoL, Membrane H+-translocase/NADH:ubiquinone oxidoreductase subunit 5 (chain L)/Multisubunit Na+/H+ antiporter, MnhA subunit (COG1009; EC 7.1.1.2): C6570_RS09450 (WP_106702977.1, 975 aa), C6570_RS09605 (WP_106703003.1, 672 aa)
- NuoG, NADH dehydrogenase/NADH:ubiquinone oxidoreductase 75 kD subunit (chain G) (COG1034; EC 7.1.1.2): C6570_RS09580 (WP_106702998.1, 704 aa)
- NuoI, Formate hydrogenlyase subunit 6/NADH:ubiquinone oxidoreductase 23 kD subunit (chain I) (COG1143; EC 7.1.1.2): C6570_RS09590 (WP_106703000.1, 169 aa), C6570_RS15100 (WP_106703948.1, 84 aa)
- NuoF, NADH:ubiquinone oxidoreductase, NADH-binding 51 kD subunit (chain F) (COG1894; EC 7.1.1.2): C6570_RS09575 (WP_106702997.1, 450 aa)
- NuoE, NADH:ubiquinone oxidoreductase 24 kD subunit (chain E) (COG1905; EC 7.1.1.2): C6570_RS09570 (WP_106702996.1, 174 aa)
Not found in this genome: NDUFA12 (COG3761)
